# Ubiquitin mediated proteolysis - Empidonax traillii (willow flycatcher)
KEGG pathway etl04120
Organism: Empidonax traillii (willow flycatcher) (Eukaryotes > Animals > Birds > Passeriformes)
Derived from the reference map by orthology, which does not show that the pathway is active here.
Class: Genetic Information Processing > Folding, sorting and degradation

[Genes]
  CDC34 (114066376): ubiquitin-conjugating enzyme E2 R1 [K02207; EC 2.3.2.23]
  UBA52 (114070027): ubiquitin-large subunit ribosomal protein L40e [K02927]
  RPS27A (114066731): ubiquitin-small subunit ribosomal protein S27Ae [K02977]
  SKP1 (114063912): S-phase kinase-associated protein 1 [K03094]
  TRAF6 (114056738): TNF receptor-associated factor 6 [K03175; EC 2.3.2.27]
  UBA7 (114058793): ubiquitin-activating enzyme E1 [K03178; EC 6.2.1.45]
  UBA1 (114073250): ubiquitin-activating enzyme E1 [K03178; EC 6.2.1.45]
  CUL1 (114063866): cullin-1 [K03347]
  ANAPC1 (114068848): anaphase-promoting complex subunit 1 [K03348]
  ANAPC2 (114069739): anaphase-promoting complex subunit 2 [K03349]
  CDC27 (114066943): anaphase-promoting complex subunit 3 [K03350]
  ANAPC4 (114057290): anaphase-promoting complex subunit 4 [K03351]
  ANAPC5 (114054947): anaphase-promoting complex subunit 5 [K03352]
  CDC16 (114069306): anaphase-promoting complex subunit 6 [K03353]
  ANAPC7 (114055003): anaphase-promoting complex subunit 7 [K03354]
  CDC23 (114067146): anaphase-promoting complex subunit 8 [K03355]
  ANAPC10 (114068541): anaphase-promoting complex subunit 10 [K03357]
  ANAPC11 (114060356): anaphase-promoting complex subunit 11 [K03358]
  CDC26 (114068758): anaphase-promoting complex subunit 12 [K03359]
  BTRC (114070460): F-box/WD repeat-containing protein 1A isoform X1 [K03362]
  CDC20 (114066174): cell division cycle 20, cofactor of APC complex [K03363]
  FZR1 (114070552): cell division cycle 20-like protein 1, cofactor of APC complex [K03364]
  RBX1 (114058064): E3 ubiquitin-protein ligase RBX1 [K03868; EC 2.3.2.32]
  CUL3 (114069335): cullin-3 [K03869]
  CUL2 (114069724): cullin 2 [K03870]
  VHL (114067683): von Hippel-Lindau disease tumor supressor [K03871]
  ELOC (114061621): elongin-C [K03872]
  SKP2 (114055031): F-box and leucine-rich repeat protein 1 (S-phase kinase-associated protein 2) [K03875]
  MAP3K1 (114055129): mitogen-activated protein kinase kinase kinase 1 [K04416; EC 2.7.11.25]
  SIAH1 (114067411): E3 ubiquitin-protein ligase SIAH1 isoform X1 [K04506; EC 2.3.2.27]
  114063309: ubiquitin-conjugating enzyme E2 L3 [K04552; EC 2.3.2.23]
  UBE2L3 (114069543): ubiquitin-conjugating enzyme E2 L3 [K04552; EC 2.3.2.23]
  UBE2J2 (114071209): ubiquitin-conjugating enzyme E2 J2 [K04554; EC 2.3.2.23]
  UBE2G2 (114064517): ubiquitin-conjugating enzyme E2 G2 [K04555; EC 2.3.2.23]
  PRKN (114055652): E3 ubiquitin-protein ligase parkin isoform X1 [K04556; EC 2.3.2.31]
  UBE2K (114059754): ubiquitin-conjugating enzyme (huntingtin interacting protein 2) [K04649; EC 2.3.2.23]
  SMURF1 (114060178): E3 ubiquitin-protein ligase SMURF1 [K04678; EC 2.3.2.26]
  SMURF2 (114065996): E3 ubiquitin-protein ligase SMURF2 isoform X1 [K04678; EC 2.3.2.26]
  SOCS1 (114058470): suppressor of cytokine signaling 1 [K04694]
  SOCS3 (114060367): suppressor of cytokine signaling 3 [K04696]
  PIAS1 (114065080): E3 SUMO-protein ligase PIAS1 [K04706; EC 2.3.2.-]
  CBL (114067820): E3 ubiquitin-protein ligase CBL [K04707; EC 2.3.2.27]
  XIAP (114064797): E3 ubiquitin-protein ligase XIAP isoform X1 [K04725; EC 2.3.2.27]
  WWP2 (114067825): NEDD4-like E3 ubiquitin-protein ligase WWP2 [K05630; EC 2.3.2.26]
  ITCH (114070955): E3 ubiquitin-protein ligase Itchy homolog [K05632; EC 2.3.2.26]
  WWP1 (114065895): NEDD4-like E3 ubiquitin-protein ligase WWP1 isoform X1 [K05633; EC 2.3.2.26]
  MDM2 (114062165): E3 ubiquitin-protein ligase Mdm2 isoform X1 [K06643; EC 2.3.2.27]
  UBE2D2 (114059773): ubiquitin-conjugating enzyme E2 D [K06689; EC 2.3.2.23]
  UBE2D3 (114068175): ubiquitin-conjugating enzyme E2 D [K06689; EC 2.3.2.23]
  UBE2D1 (114071304): ubiquitin-conjugating enzyme E2 D [K06689; EC 2.3.2.23]
  RHOBTB1 (114063891): Rho-related BTB domain-containing protein 1/2 [K07868]
  RHOBTB2 (114069859): Rho-related BTB domain-containing protein 1/2 [K07868]
  114071793: Rho-related BTB domain-containing protein 1/2 [K07868]
  MID1 (114060629): midline 1 [K08285; EC 2.3.2.27]
  UBC (114061234): ubiquitin B/C [K08770]
  STUB1 (114071877): E3 ubiquitin-protein ligase CHIP [K09561; EC 2.3.2.27]
  PML (114059791): E3 SUMO-protein ligase PML [K10054; EC 2.3.2.-]
  114060460: E3 SUMO-protein ligase PML [K10054; EC 2.3.2.-]
  114056902: F-box protein 2 [K10099]
  DDB2 (114058833): DNA damage-binding protein 2 isoform X1 [K10140]
  COP1 (114068081): E3 ubiquitin-protein ligase COP1 isoform X1 [K10143; EC 2.3.2.27]
  RCHY1 (114067618): RING finger and CHY zinc finger domain-containing protein 1 [K10144; EC 2.3.2.27]
  FBXW7 (114061372): F-box\/WD repeat-containing protein 7 isoform X1 [K10260]
  114069899: F-box\/WD repeat-containing protein 7-like [K10260]
  FBXW8 (114068904): F-box and WD-40 domain protein 8 [K10264]
  FBXO4 (114063717): F-box protein 4 [K10291]
  KLHL13 (114065286): kelch-like protein 9/13 [K10447]
  ERCC8 (114057211): DNA excision repair protein ERCC-8 [K10570]
  DET1 (114058025): de-etiolated-1 [K10571]
  UBE2A (114065020): ubiquitin-conjugating enzyme E2 A [K10573; EC 2.3.2.23]
  UBE2B (114063906): ubiquitin-conjugating enzyme E2 B [K10574; EC 2.3.2.23]
  UBE2G1 (114056688): ubiquitin-conjugating enzyme E2 G1 [K10575; EC 2.3.2.23]
  UBE2H (114071810): ubiquitin-conjugating enzyme E2 H [K10576; EC 2.3.2.23]
  UBE2I (114061441): ubiquitin-conjugating enzyme E2 I [K10577]
  UBE2J1 (114063762): ubiquitin-conjugating enzyme E2 J1 [K10578; EC 2.3.2.23]
  UBE2M (114072657): ubiquitin-conjugating enzyme E2 M [K10579; EC 2.3.2.34]
  UBE2N (114062233): ubiquitin-conjugating enzyme E2 N [K10580; EC 2.3.2.23]
  UBE2O (114058566): ubiquitin-conjugating enzyme E2 O [K10581; EC 2.3.2.24]
  UBE2QL1 (114055139): ubiquitin-conjugating enzyme E2 Q [K10582; EC 2.3.2.23]
  UBE2Q2 (114064692): ubiquitin-conjugating enzyme E2 Q [K10582; EC 2.3.2.23]
  UBE2Q1 (114068443): ubiquitin-conjugating enzyme E2 Q [K10582; EC 2.3.2.23]
  UBE2Z (114069426): ubiquitin-conjugating enzyme E2 Z [K10585; EC 2.3.2.23]
  BIRC6 (114065177): baculoviral IAP repeat-containing protein 6 (apollon) [K10586; EC 2.3.2.23]
  UBE3A (114065322): ubiquitin-protein ligase E3 A [K10587; EC 2.3.2.26]
  UBE3B (114062640): ubiquitin-protein ligase E3 B [K10588; EC 2.3.2.26]
  UBE3C (114055538): ubiquitin-protein ligase E3 C [K10589; EC 2.3.2.26]
  TRIP12 (114066318): E3 ubiquitin-protein ligase TRIP12 [K10590; EC 2.3.2.26]
  NEDD4 (114056350): E3 ubiquitin-protein ligase NEDD4 isoform X1 [K10591; EC 2.3.2.26]
  UBR5 (114057324): E3 ubiquitin-protein ligase EDD1 [K10593; EC 2.3.2.26]
  114066264: E3 ubiquitin-protein ligase HERC2 [K10595; EC 2.3.2.26]
  UBE4A (114056308): ubiquitin conjugation factor E4 A [K10596; EC 2.3.2.27]
  UBE4B (114056885): ubiquitin conjugation factor E4 B [K10597; EC 2.3.2.27]
  PPIL2 (114061808): peptidyl-prolyl cis-trans isomerase-like 2 [K10598; EC 5.2.1.8]
  PRPF19 (114063340): pre-mRNA-processing factor 19 [K10599; EC 2.3.2.27]
  UBOX5 (114071081): U-box domain-containing protein 5 [K10600; EC 2.3.2.27]
  NHLRC1 (114059456): E3 ubiquitin-protein ligase NHLRC1 [K10602; EC 2.3.2.27]
  AIRE (114054788): autoimmune regulator [K10603]
  MGRN1 (114057009): E3 ubiquitin-protein ligase MGRN1 isoform X1 [K10604; EC 2.3.2.27]
  BRCA1 (114063608): breast cancer type 1 susceptibility protein [K10605; EC 2.3.2.27]
  FANCL (114061777): E3 ubiquitin-protein ligase FANCL [K10606; EC 2.3.2.27]
  TRIM32 (114064026): tripartite motif-containing protein 32 [K10607; EC 2.3.2.27]
  TRIM37 (114067717): tripartite motif-containing protein 37 [K10608; EC 2.3.2.27]
  CUL4A (114057867): cullin 4 [K10609]
  CUL4B (114064892): cullin 4 [K10609]
  DDB1 (114063335): DNA damage-binding protein 1 [K10610]
  RNF7 (114068735): RING-box protein 2 [K10611]
  CUL5 (114066098): cullin 5 [K10612]
  HERC3 (114061563): E3 ubiquitin-protein ligase HERC3 [K10614; EC 2.3.2.26]
  HERC4 (114064011): E3 ubiquitin-protein ligase HERC4 [K10615; EC 2.3.2.26]
  UBA2 (114062750): ubiquitin-like 1-activating enzyme E1 B [K10685; EC 6.2.1.45]
  UBA3 (114063092): NEDD8-activating enzyme E1 [K10686; EC 6.2.1.64]
  UBE2F (114060651): ubiquitin-conjugating enzyme E2 F [K10687; EC 2.3.2.34]
  UBE2W (114061629): ubiquitin-conjugating enzyme E2 W [K10688; EC 2.3.2.23, 2.3.2.25]
  UBA6 (114065284): ubiquitin-activating enzyme E1-like protein 2 [K10699; EC 6.2.1.45]
  ANAPC13 (114054810): anaphase-promoting complex subunit 13 [K12456]
  NEDD4L (114070189): E3 ubiquitin-protein ligase NEDD4-like isoform X1 [K13305; EC 2.3.2.26]
  BIRC2 (114067044): baculoviral IAP repeat-containing protein 2/3 [K16060]
  BIRC7 (114056400): baculoviral IAP repeat-containing protein 7/8 [K16061]
  PIAS2 (114058357): E3 SUMO-protein ligase PIAS2 [K16063; EC 2.3.2.-]
  PIAS4 (114070935): E3 SUMO-protein ligase PIAS4 [K16065; EC 2.3.2.27]
  114056090: ubiquitin-conjugating enzyme E2 E2 [K20217; EC 2.3.2.23]
  CBLB (114057223): E3 ubiquitin-protein ligase CBL-B isoform X1 [K22517; EC 2.3.2.27]
  ANAPC15 (114059634): anaphase-promoting complex subunit 15 [K25228]
  ANAPC16 (114067919): anaphase-promoting complex subunit 16 [K25229]
